Gluconeogenesis in Jeotgalibaca arthritidis

Class: Carbohydrate biosynthesis. Proteins placed by automatic annotation (unreviewed entries).

Member: fructose-bisphosphatase (EC 3.1.3.11). Genes: fbp (G7057_00375, A0A6G7KCU2)
  beta-D-fructose 1,6-bisphosphate + H2O = beta-D-fructose 6-phosphate + phosphate [RHEA:11064]
Member: glucose-6-phosphate isomerase (EC 5.3.1.9). Genes: pgi (G7057_00080, A0A6G7K6Z1)
  alpha-D-glucose 6-phosphate = beta-D-fructose 6-phosphate [RHEA:11816]
Member: triose-phosphate isomerase (EC 5.3.1.1). Genes: tpiA (G7057_00425, A0A6G7K761)
  D-glyceraldehyde 3-phosphate = dihydroxyacetone phosphate [RHEA:18585]
